Pathway: Exopolysaccharide biosynthesis - Candidatus Mycobacterium wuenschmannii
KEGG pathway mwu00543
Organism: Candidatus Mycobacterium wuenschmannii (Prokaryotes > Bacteria > Actinomycetota > Mycobacterium)
Derived from the reference map by orthology, which does not show that the pathway is active here.
Class: Metabolism > Glycan biosynthesis and metabolism

Genes:
  PT015_10300: MraY family glycosyltransferase [K02851; EC 2.7.8.33, 2.7.8.35]
  cysE (PT015_07910): serine O-acetyltransferase [K00640; EC 2.3.1.30]
